# Cell division > endoreduplication > somatic DNA topoisomerase VI complex > subunit TOP6A

Organism: Zea mays
Source: MapMan bin assignment (MapMan store resource 537)

Genes assigned to this bin (1):
- LOC100273699 (uncharacterized LOC100273699)

Identifier: 13.9.1.1
Parent bin: Cell division > endoreduplication > somatic DNA topoisomerase VI complex
